Organism: Spirosoma sordidisoli. Proteins placed by automatic annotation (unreviewed entries).

Sub-pathway: protein N(6)-(lipoyl)lysine from octanoyl-[acyl-carrier-protein]
Step 1 of 2: lipoyl(octanoyl) transferase (EC 2.3.1.181). Genes: lipB (EQG79_25070, A0A4V1RVN5)
  octanoyl-[ACP] + L-lysyl-[protein] = N(6)-octanoyl-L-lysyl-[protein] + holo-[ACP] + H(+) [RHEA:17665]
Step 2 of 2: lipoyl synthase (EC 2.8.1.8). Genes: lipA (EQG79_03195, A0A4Q2UP94)
  [[Fe-S] cluster scaffold protein carrying a second [4Fe-4S](2+) cluster] + N(6)-octanoyl-L-lysyl-[protein] + 2 oxidized [2Fe-2S]-[ferredoxin] + 2 S-adenosyl-L-methionine + 4 H(+) = [[Fe-S] cluster scaffold protein] + N(6)-[(R)-dihydrolipoyl]-L-lysyl-[protein] + 4 Fe(3+) + 2 hydrogen sulfide + 2 5'-deoxyadenosine + 2 L-methionine + 2 reduced [2Fe-2S]-[ferredoxin] [RHEA:16585]

Pathway: protein lipoylation via endogenous pathway (protein modification) in Spirosoma sordidisoli.
